Biotin biosynthesis in Micromonospora inaquosa

Class: Cofactor biosynthesis. Proteins placed by automatic annotation (unreviewed entries).

Sub-pathway: 7,8-diaminononanoate from 8-amino-7-oxononanoate (SAM route)
Step 1 of 1: adenosylmethionine--8-amino-7-oxononanoate transaminase (EC 2.6.1.62). Genes: bioA (DLJ59_35190, A0A3N9VZW7)
  (8S)-8-amino-7-oxononanoate + S-adenosyl-L-methionine = S-adenosyl-4-methylsulfanyl-2-oxobutanoate + (7R,8S)-7,8-diammoniononanoate [RHEA:16861]

Sub-pathway: biotin from 7,8-diaminononanoate
Step 1 of 2: dethiobiotin synthase (EC 6.3.3.3). Genes: bioD (DLJ59_14775, A0A3N9WP81)
  (7R,8S)-7,8-diammoniononanoate + CO2 + ATP = (4R,5S)-dethiobiotin + ADP + phosphate + 3 H(+) [RHEA:15805]
Step 2 of 2: biotin synthase (EC 2.8.1.6). Genes: bioB (DLJ59_14785, A0A3N9X5M2)
  (4R,5S)-dethiobiotin + (sulfur carrier)-SH + 2 reduced [2Fe-2S]-[ferredoxin] + 2 S-adenosyl-L-methionine = (sulfur carrier)-H + biotin + 2 5'-deoxyadenosine + 2 L-methionine + 2 oxidized [2Fe-2S]-[ferredoxin] [RHEA:22060]
